Glycerophospholipid metabolism in Carnobacterium maltaromaticum ATCC 35586
Subsystem of AGORA2 Carnobacterium maltaromaticum ATCC 35586, a genome-scale metabolic model of Carnobacterium maltaromaticum ATCC 35586, version 2.01. It holds 154 reactions and 26 genes.

1. 14-methyl-hexa-decanoyl-ACP[acyl-carrier-protein] transferase, EC 2.3.1.180
   14-methyl-hexa-decanoyl-ACP + Coenzyme A <=> acyl carrier protein + fa12coa,Anteiso-C17:0 CoA Anteisoheptadecanoyl-CoA  (cytosol)
   Genes: KQG_RS0112185

2. 2-methylbutanoyl-CoA[acyl-carrier-protein] transferase, EC 2.3.1.180
   2-methylbutanoyl-CoA(4-) + acyl carrier protein <=> 2-methylbutanoyl-ACP,2-methylbutyryl-ACP + Coenzyme A  (cytosol)
   Genes: KQG_RS0112185

3. 12-methyl-tetra-decanoyl-ACP[acyl-carrier-protein] transferase, EC 2.3.1.180
   12-methyl-tetra-decanoyl-ACP + Coenzyme A <=> acyl carrier protein + fa4coa,Anteiso-C15:0 CoA Anteisopentadecanoyl-CoA  (cytosol)
   Genes: KQG_RS0112185

4. 2-methylpropionyl-CoA[acyl-carrier-protein] transferase, EC 2.3.1.180
   acyl carrier protein + isobutyryl-CoA(4-) <=> 2-methylpropionyl-ACP,isobutyryl-ACP + Coenzyme A  (cytosol)
   Genes: KQG_RS0112185

5. 14-methyl-pentadecanoyl-ACP[acyl-carrier-protein] transferase, EC 2.3.1.180
   14-methyl-pentadecanoyl-ACP + Coenzyme A <=> acyl carrier protein + fa6coa,Iso-C16:0 CoA Isohexadecanoyl-CoA  (cytosol)
   Genes: KQG_RS0112185

6. 15-methyl-hexa-decanoyl-ACP[acyl-carrier-protein] transferase, EC 2.3.1.180
   15-methyl-hexa-decanoyl-ACP + Coenzyme A <=> acyl carrier protein + fa11coa, Iso-C17:0 CoA Isoheptadecanoyl-CoA  (cytosol)
   Genes: KQG_RS0112185

7. 13-methyl-tetra-decanoyl-ACP[acyl-carrier-protein] transferase, EC 2.3.1.180
   13-methyl-tetra-decanoyl-ACP + Coenzyme A <=> acyl carrier protein + fa3coa,Iso-C15:0 CoA Isopentadecanoyl-CoA  (cytosol)
   Genes: KQG_RS0112185

8. 12-methyl-tridecanoyl-ACP[acyl-carrier-protein] transferase, EC 2.3.1.180
   12-methyl-tridecanoyl-ACP + Coenzyme A <=> acyl carrier protein + fa1coa,Iso-C14:0 CoA Isotetradecanoyl-CoA  (cytosol)
   Genes: KQG_RS0112185

9. 3-methylbutanoyl-CoA[acyl-carrier-protein] transferase, EC 2.3.1.180
   acyl carrier protein + Isovaleryl-CoA <=> 3-methylbutanoyl-ACP,isovaleryl-ACP + Coenzyme A  (cytosol)
   Genes: KQG_RS0112185

10. hexadecanoyl-ACP[acyl-carrier-protein] transferase, EC 2.3.1.180
   Coenzyme A + Palmitoyl-ACP (n-C16:0ACP) <=> acyl carrier protein + Palmitoyl-CoA (n-C16:0CoA)  (cytosol)
   Genes: KQG_RS0112185

11. stearyl-ACP[acyl-carrier-protein] transferase, EC 2.3.1.180
   Coenzyme A + Octadecanoyl-ACP (n-C18:0ACP) <=> acyl carrier protein + Stearoyl-CoA (n-C18:0CoA)  (cytosol)
   Genes: KQG_RS0112185

12. tetradecanoyl-ACP[acyl-carrier-protein] transferase, EC 2.3.1.180
   Coenzyme A + Myristoyl-ACP (n-C14:0ACP) <=> acyl carrier protein + Tetradecanoyl-CoA (n-C14:0CoA)  (cytosol)
   Genes: KQG_RS0112185

13. myristoyl-1-acylglycerol-3-phosphate O-acyltransferase, EC 2.3.1.51
   1-tetradecanoyl-sn-glycerol 3-phosphate + Tetradecanoyl-CoA (n-C14:0CoA) => Coenzyme A + 1,2-ditetradecanoyl-sn-glycerol 3-phosphate  (cytosol)
   Genes: KQG_RS0111220

14. CDP-diacylglycerol synthetase (n-C14:0), EC 2.7.7.41
   CTP + proton + 1,2-ditetradecanoyl-sn-glycerol 3-phosphate => CDP-1,2-ditetradecanoylglycerol + Diphosphate  (cytosol)
   Genes: KQG_RS0111290

15. Phosphatidylglycerol synthase (n-C14:0), EC 2.7.8.5
   CDP-1,2-ditetradecanoylglycerol + Glycerol 3-phosphate => CMP + proton + Phosphatidylglycerophosphate (ditetradecanoyl, n-C14:0)  (cytosol)
   Genes: KQG_RS0115080

16. stearoyl-1-acylglycerol-3-phosphate O-acyltransferase, EC 2.3.1.51
   1-octadecanoyl-sn-glycerol 3-phosphate + Stearoyl-CoA (n-C18:0CoA) => Coenzyme A + 1,2-dioctadecanoyl-sn-glycerol 3-phosphate  (cytosol)
   Genes: KQG_RS0111220

17. CDP-diacylglycerol synthetase (n-C18:0), EC 2.7.7.41
   CTP + proton + 1,2-dioctadecanoyl-sn-glycerol 3-phosphate => CDP-1,2-dioctadecanoylglycerol + Diphosphate  (cytosol)
   Genes: KQG_RS0111290

18. Phosphatidylglycerol synthase (n-C18:0), EC 2.7.8.5
   CDP-1,2-dioctadecanoylglycerol + Glycerol 3-phosphate => CMP + proton + Phosphatidylglycerophosphate (dioctadecanoyl, n-C18:0)  (cytosol)
   Genes: KQG_RS0115080

19. phosphatidylglycerol phosphate phosphatase (n-C18:0), EC 3.1.3.27
   Water + Phosphatidylglycerophosphate (dioctadecanoyl, n-C18:0) => Phosphatidylglycerol (dioctadecanoyl, n-C18:0) + hydrogenphosphate  (cytosol)

20. stearoyl-cardiolipin synthase, EC 2.7.8.-
   2 Phosphatidylglycerol (dioctadecanoyl, n-C18:0) <=> cardiolipin (tetraoctadecanoyl, n-C18:0) + Glycerol  (cytosol)
   Genes: KQG_RS0100200 or KQG_RS0104050

21. myristoyl-cardiolipin synthase, EC 2.7.8.-
   2 Phosphatidylglycerol (ditetradecanoyl, n-C14:0) <=> cardiolipin (tetratetradecanoyl, n-C14:0) + Glycerol  (cytosol)
   Genes: KQG_RS0100200 or KQG_RS0104050

22. palmitoyl-cardiolipin synthase, EC 2.7.8.-
   2 Phosphatidylglycerol (dihexadecanoyl, n-C16:0) <=> cardiolipin (tetrahexadecanoyl, n-C16:0) + Glycerol  (cytosol)
   Genes: KQG_RS0100200 or KQG_RS0104050

23. anteisopentadecanoyl-cardiolipin synthase, EC 2.7.8.-
   2 Phosphatidylglycerol (12-methyl-tetradecanoyl, anteiso-C15) <=> cardiolipin (12-methyl-tetradecanoyl, anteiso-C15) + Glycerol  (cytosol)
   Genes: KQG_RS0104050 or KQG_RS0100200

24. anteisoheptadecanoyl-cardiolipin synthase, EC 2.7.8.-
   2 Phosphatidylglycerol (14-methyl-hexadecanoyl, anteiso-C17) <=> cardiolipin (14-methyl-hexadecanoyl, anteiso-C17) + Glycerol  (cytosol)
   Genes: KQG_RS0104050 or KQG_RS0100200

25. isotetradecanoyl-cardiolipin synthase, EC 2.7.8.-
   2 Phosphatidylglycerol (12-methyltridecanoyl, iso-C14) <=> cardiolipin (12-methyl-tridecanoyl, iso-C14) + Glycerol  (cytosol)
   Genes: KQG_RS0104050 or KQG_RS0100200

26. isopentadecanoyl-cardiolipin synthase, EC 2.7.8.-
   2 Phosphatidylglycerol (13-methyltetradecanoyl, iso-C15) <=> cardiolipin (13-methyl-tetradecanoyl, iso-C15) + Glycerol  (cytosol)
   Genes: KQG_RS0100200 or KQG_RS0104050

27. isohexadecanoyl-cardiolipin synthase, EC 2.7.8.-
   2 Phosphatidylglycerol (14-methylpentadecanoyl, iso-C16) <=> cardiolipin (14-methyl-pentadecanoyl, iso-C16) + Glycerol  (cytosol)
   Genes: KQG_RS0100200 or KQG_RS0104050

28. isoheptadecanoyl-cardiolipin synthase, EC 2.7.8.-
   2 Phosphatidylglycerol (15-methyl-hexadecanoyl, iso-C17) <=> cardiolipin (15-methyl-hexadecanoyl, iso-C17) + Glycerol  (cytosol)
   Genes: KQG_RS0104050 or KQG_RS0100200

29. Glycerol dehydrogenase, EC 1.1.1.6
   Glycerol + Nicotinamide adenine dinucleotide => glycerone + proton + Nicotinamide adenine dinucleotide - reduced  (cytosol)
   Genes: KQG_RS0108645 or KQG_RS0117245

30. Glycerol Kinase, EC 2.7.1.30
   ATP + Glycerol => ADP + Glycerol 3-phosphate + proton  (cytosol)
   Genes: KQG_RS0102275 or KQG_RS0109135

31. glycerol-3-phosphate acyltransferase (C12:0), EC 2.3.1.15
   Dodecanoyl-ACP (n-C12:0ACP) + Glycerol 3-phosphate => 1-acyl-sn-glycerol 3-phosphate(2-) + acyl carrier protein  (cytosol)
   Genes: (KQG_RS0110725 or KQG_RS0101385) and KQG_RS0100340

32. 1-tetradecanoyl-sn-glycerol 3-phosphate O-acyltransferase (n-C12:0), EC 2.3.1.51
   1-acyl-sn-glycerol 3-phosphate(2-) + Dodecanoyl-ACP (n-C12:0ACP) => acyl carrier protein + 1,2-didodecanoyl-sn-glycerol 3-phosphate  (cytosol)
   Genes: KQG_RS0111220

33. CDP-diacylglycerol synthetase (n-C12:0), EC 2.7.7.41
   CTP + proton + 1,2-didodecanoyl-sn-glycerol 3-phosphate => CDP-1,2-didodecanoylglycerol + Diphosphate  (cytosol)
   Genes: KQG_RS0111290

34. Phosphatidylglycerol synthase (n-C12:0), EC 2.7.8.5
   CDP-1,2-didodecanoylglycerol + Glycerol 3-phosphate => CMP + proton + Phosphatidylglycerophosphate (didodecanoyl, n-C12:0)  (cytosol)
   Genes: KQG_RS0115080

35. Lysophospholipase L1 (2-acylglycerophosphotidate, n-C12:0), EC 3.1.1.5
   1-acyl-sn-glycerol 3-phosphate(2-) + Water => laurate + Glycerol 3-phosphate + proton  (cytosol)
   Genes: KQG_RS0109235

36. glycerol-3-phosphate acyltransferase (C14:0), EC 2.3.1.15
   Glycerol 3-phosphate + Myristoyl-ACP (n-C14:0ACP) => 1-tetradecanoyl-sn-glycerol 3-phosphate + acyl carrier protein  (cytosol)
   Genes: (KQG_RS0110725 or KQG_RS0101385) and KQG_RS0100340

37. 1-tetradecanoyl-sn-glycerol 3-phosphate O-acyltransferase (n-C14:0), EC 2.3.1.51
   1-tetradecanoyl-sn-glycerol 3-phosphate + Myristoyl-ACP (n-C14:0ACP) => acyl carrier protein + 1,2-ditetradecanoyl-sn-glycerol 3-phosphate  (cytosol)
   Genes: KQG_RS0111220

38. Lysophospholipase L1 (2-acylglycerophosphotidate, n-C14:0), EC 3.1.1.5
   1-tetradecanoyl-sn-glycerol 3-phosphate + Water => Glycerol 3-phosphate + proton + tetradecanoate (n-C14:0)  (cytosol)
   Genes: KQG_RS0109235

39. glycerol-3-phosphate acyltransferase (C14:1), EC 2.3.1.15
   Glycerol 3-phosphate + cis-tetradec-7-enoyl-[acyl-carrier protein] (n-C14:1) => 1-tetradec-7-enoyl-sn-glycerol 3-phosphate + acyl carrier protein  (cytosol)
   Genes: KQG_RS0100340 and (KQG_RS0110725 or KQG_RS0101385)

40. 1-tetradec-7-enoyl-sn-glycerol 3-phosphate O-acyltransferase (n-C14:1), EC 2.3.1.51
   1-tetradec-7-enoyl-sn-glycerol 3-phosphate + cis-tetradec-7-enoyl-[acyl-carrier protein] (n-C14:1) => acyl carrier protein + 1,2-ditetradec-7-enoyl-sn-glycerol 3-phosphate  (cytosol)
   Genes: KQG_RS0111220

41. CDP-diacylglycerol synthetase (n-C14:1), EC 2.7.7.41
   CTP + proton + 1,2-ditetradec-7-enoyl-sn-glycerol 3-phosphate => CDP-1,2-ditetradec-7-enoylglycerol + Diphosphate  (cytosol)
   Genes: KQG_RS0111290

42. Phosphatidylglycerol synthase (n-C14:1), EC 2.7.8.5
   CDP-1,2-ditetradec-7-enoylglycerol + Glycerol 3-phosphate => CMP + proton + Phosphatidylglycerophosphate (ditetradec-7-enoyl, n-C14:1)  (cytosol)
   Genes: KQG_RS0115080

43. Lysophospholipase L1 (2-acylglycerophosphotidate, n-C14:1), EC 3.1.1.5
   1-tetradec-7-enoyl-sn-glycerol 3-phosphate + Water => Glycerol 3-phosphate + proton + tetradecenoate (n-C14:1)  (cytosol)
   Genes: KQG_RS0109235

44. glycerol-3-phosphate acyltransferase (C16:0), EC 2.3.1.15
   Glycerol 3-phosphate + Palmitoyl-ACP (n-C16:0ACP) => 1-hexadecanoyl-sn-glycerol 3-phosphate + acyl carrier protein  (cytosol)
   Genes: (KQG_RS0110725 or KQG_RS0101385) and KQG_RS0100340

45. palmitoyl-1-acylglycerol-3-phosphate O-acyltransferase, EC 2.3.1.51
   1-hexadecanoyl-sn-glycerol 3-phosphate + Palmitoyl-CoA (n-C16:0CoA) => Coenzyme A + 1,2-dihexadecanoyl-sn-glycerol 3-phosphate  (cytosol)
   Genes: KQG_RS0111220

46. CDP-diacylglycerol synthetase (n-C16:0), EC 2.7.7.41
   CTP + proton + 1,2-dihexadecanoyl-sn-glycerol 3-phosphate => CDP-1,2-dihexadecanoylglycerol + Diphosphate  (cytosol)
   Genes: KQG_RS0111290

47. Phosphatidylglycerol synthase (n-C16:0), EC 2.7.8.5
   CDP-1,2-dihexadecanoylglycerol + Glycerol 3-phosphate => CMP + proton + Phosphatidylglycerophosphate (dihexadecanoyl, n-C16:0)  (cytosol)
   Genes: KQG_RS0115080

48. 1-hexadecanoyl-sn-glycerol 3-phosphate O-acyltransferase (n-C16:0), EC 2.3.1.51
   1-hexadecanoyl-sn-glycerol 3-phosphate + Palmitoyl-ACP (n-C16:0ACP) => acyl carrier protein + 1,2-dihexadecanoyl-sn-glycerol 3-phosphate  (cytosol)
   Genes: KQG_RS0111220

49. Lysophospholipase L1 (2-acylglycerophosphotidate, n-C16:0), EC 3.1.1.5
   1-hexadecanoyl-sn-glycerol 3-phosphate + Water => Glycerol 3-phosphate + proton + Hexadecanoate (n-C16:0)  (cytosol)
   Genes: KQG_RS0109235

50. glycerol-3-phosphate acyltransferase (C16:1), EC 2.3.1.15
   Glycerol 3-phosphate + cis-hexadec-9-enoyl-[acyl-carrier protein] (n-C16:1) => 1-hexadec-9-enoyl-sn-glycerol 3-phosphate + acyl carrier protein  (cytosol)
   Genes: (KQG_RS0110725 or KQG_RS0101385) and KQG_RS0100340

51. 1-hexadec-7-enoyl-sn-glycerol 3-phosphate O-acyltransferase (n-C16:1), EC 2.3.1.51
   1-hexadec-9-enoyl-sn-glycerol 3-phosphate + cis-hexadec-9-enoyl-[acyl-carrier protein] (n-C16:1) => acyl carrier protein + 1,2-dihexadec-9-enoyl-sn-glycerol 3-phosphate  (cytosol)
   Genes: KQG_RS0111220

52. CDP-diacylglycerol synthetase (n-C16:1), EC 2.7.7.41
   CTP + proton + 1,2-dihexadec-9-enoyl-sn-glycerol 3-phosphate => CDP-1,2-dihexadec-9-enoylglycerol + Diphosphate  (cytosol)
   Genes: KQG_RS0111290

53. Phosphatidylglycerol synthase (n-C16:1), EC 2.7.8.5
   CDP-1,2-dihexadec-9-enoylglycerol + Glycerol 3-phosphate => CMP + proton + Phosphatidylglycerophosphate (dihexadec-9-enoyl, n-C16:1)  (cytosol)
   Genes: KQG_RS0115080

54. Lysophospholipase L1 (2-acylglycerophosphotidate, n-C16:1), EC 3.1.1.5
   1-hexadec-9-enoyl-sn-glycerol 3-phosphate + Water => Glycerol 3-phosphate + proton + Hexadecenoate (n-C16:1)  (cytosol)
   Genes: KQG_RS0109235

55. glycerol-3-phosphate acyltransferase (C18:0), EC 2.3.1.15
   Glycerol 3-phosphate + Octadecanoyl-ACP (n-C18:0ACP) => 1-octadecanoyl-sn-glycerol 3-phosphate + acyl carrier protein  (cytosol)
   Genes: KQG_RS0100340 and (KQG_RS0110725 or KQG_RS0101385)

56. 1-octadecanoyl-sn-glycerol 3-phosphate O-acyltransferase (n-C18:0), EC 2.3.1.51
   1-octadecanoyl-sn-glycerol 3-phosphate + Octadecanoyl-ACP (n-C18:0ACP) => acyl carrier protein + 1,2-dioctadecanoyl-sn-glycerol 3-phosphate  (cytosol)
   Genes: KQG_RS0111220

57. Lysophospholipase L1 (2-acylglycerophosphotidate, n-C18:0), EC 3.1.1.5
   1-octadecanoyl-sn-glycerol 3-phosphate + Water => Glycerol 3-phosphate + proton + octadecanoate (n-C18:0)  (cytosol)
   Genes: KQG_RS0109235

58. glycerol-3-phosphate acyltransferase (C18:1), EC 2.3.1.15
   Glycerol 3-phosphate + cis-octadec-11-enoyl-[acyl-carrier protein] (n-C18:1) => 1-octadec-11-enoyl-sn-glycerol 3-phosphate + acyl carrier protein  (cytosol)
   Genes: (KQG_RS0101385 or KQG_RS0110725) and KQG_RS0100340

59. 1-octadec-7-enoyl-sn-glycerol 3-phosphate O-acyltransferase (n-C18:1), EC 2.3.1.51
   1-octadec-11-enoyl-sn-glycerol 3-phosphate + cis-octadec-11-enoyl-[acyl-carrier protein] (n-C18:1) => acyl carrier protein + 1,2-dioctadec-11-enoyl-sn-glycerol 3-phosphate  (cytosol)
   Genes: KQG_RS0111220

60. CDP-diacylglycerol synthetase (n-C18:1), EC 2.7.7.41
   CTP + proton + 1,2-dioctadec-11-enoyl-sn-glycerol 3-phosphate => CDP-1,2-dioctadec-11-enoylglycerol + Diphosphate  (cytosol)
   Genes: KQG_RS0111290

61. Phosphatidylglycerol synthase (n-C18:1), EC 2.7.8.5
   CDP-1,2-dioctadec-11-enoylglycerol + Glycerol 3-phosphate => CMP + proton + Phosphatidylglycerophosphate (dioctadec-11-enoyl, n-C18:1)  (cytosol)
   Genes: KQG_RS0115080

62. Lysophospholipase L1 (2-acylglycerophosphotidate, n-C18:1), EC 3.1.1.5
   1-octadec-11-enoyl-sn-glycerol 3-phosphate + Water => Glycerol 3-phosphate + proton + octadecenoate (n-C18:1)  (cytosol)
   Genes: KQG_RS0109235

63. anteisopentadecanoyl-glycerol-3-phosphate O-acyltransferase, EC 2.3.1.15
   fa4coa,Anteiso-C15:0 CoA Anteisopentadecanoyl-CoA + Glycerol 3-phosphate + proton => 1-anteisopentadecanoyl-sn-glycerol 3-phosphate (12-methyl-tetradecanoyl, anteiso-C15) + Coenzyme A  (cytosol)
   Genes: KQG_RS0100340 and (KQG_RS0101385 or KQG_RS0110725)

64. anteisopentadecanoyl-1-acylglycerol-3-phosphate O-acyltransferase, EC 2.3.1.51
   1-anteisopentadecanoyl-sn-glycerol 3-phosphate (12-methyl-tetradecanoyl, anteiso-C15) + fa4coa,Anteiso-C15:0 CoA Anteisopentadecanoyl-CoA => Coenzyme A + proton + 1,2-dianteisopentadecanoyl-sn-glycerol 3-phosphate (12-methyl-tetradecanoyl, anteiso-C15)  (cytosol)
   Genes: KQG_RS0111220

65. anteisopentadecanoyl-phosphatidate cytidylyltransferase, EC 2.7.7.41
   CTP + proton + 1,2-dianteisopentadecanoyl-sn-glycerol 3-phosphate (12-methyl-tetradecanoyl, anteiso-C15) => CDP-1,2-dianteisopentadecanoylglycerol (12-methyl-tetradecanoyl, anteiso-C15) + Diphosphate  (cytosol)
   Genes: KQG_RS0111290

66. anteisopentadecanoyl-CDPdiacylglycerolsn-glycerol-3-phosphate 3-phosphatidyltransferase, EC 2.7.8.5
   CDP-1,2-dianteisopentadecanoylglycerol (12-methyl-tetradecanoyl, anteiso-C15) + Glycerol 3-phosphate => CMP + proton + Phosphatidylglycerophosphate (12-methyl-tetradecanoyl, anteiso-C15)  (cytosol)
   Genes: KQG_RS0115080

67. anteisoheptadecanoyl-glycerol-3-phosphate O-acyltransferase, EC 2.3.1.15
   fa12coa,Anteiso-C17:0 CoA Anteisoheptadecanoyl-CoA + Glycerol 3-phosphate => 1-anteisoheptadecanoyl-sn-glycerol 3-phosphate (14-methyl-hexadecanoyl, anteiso-C17) + Coenzyme A  (cytosol)
   Genes: KQG_RS0100340 and (KQG_RS0101385 or KQG_RS0110725)

68. anteisoheptadecanoyl-1-acylglycerol-3-phosphate O-acyltransferase, EC 2.3.1.51
   1-anteisoheptadecanoyl-sn-glycerol 3-phosphate (14-methyl-hexadecanoyl, anteiso-C17) + fa12coa,Anteiso-C17:0 CoA Anteisoheptadecanoyl-CoA => Coenzyme A + 1,2-dianteisoheptadecanoyl-sn-glycerol 3-phosphate (14-methyl-hexadecanoyl, anteiso-C17)  (cytosol)
   Genes: KQG_RS0111220

69. anteisoheptadecanoyl-phosphatidate cytidylyltransferase, EC 2.7.7.41
   CTP + proton + 1,2-dianteisoheptadecanoyl-sn-glycerol 3-phosphate (14-methyl-hexadecanoyl, anteiso-C17) => CDP-1,2-dianteisoheptadecanoylglycerol (14-methyl-hexadecanoyl, anteiso-C17) + Diphosphate  (cytosol)
   Genes: KQG_RS0111290

70. anteisoheptadecanoyl-CDPdiacylglycerolsn-glycerol-3-phosphate 3-phosphatidyltransferase, EC 2.7.8.5
   CDP-1,2-dianteisoheptadecanoylglycerol (14-methyl-hexadecanoyl, anteiso-C17) + Glycerol 3-phosphate => CMP + proton + Phosphatidylglycerophosphate (14-methyl-hexadecanoyl, anteiso-C17)  (cytosol)
   Genes: KQG_RS0115080

71. anteisoheptadecanoyl-Phosphatidylglycerophosphate phosphohydrolase, EC 3.1.3.27
   Water + Phosphatidylglycerophosphate (14-methyl-hexadecanoyl, anteiso-C17) => Phosphatidylglycerol (14-methyl-hexadecanoyl, anteiso-C17) + hydrogenphosphate  (cytosol)

72. anteisoheptadecanoyl-CDPdiacylglycerol-serine O-phosphatidyltransferase, EC 2.7.8.8
   CDP-1,2-dianteisoheptadecanoylglycerol (14-methyl-hexadecanoyl, anteiso-C17) + L-serine => CMP + proton + Phosphatidylserine (14-methyl-hexadecanoyl, anteiso-C17)  (cytosol)

73. anteisoheptadecanoyl-phosphatidylserine decarboxylase, EC 4.1.1.65
   proton + Phosphatidylserine (14-methyl-hexadecanoyl, anteiso-C17) => Carbon dioxide + Phosphatidylethanolamine (14-methyl-hexadecanoyl, anteiso-C17)  (cytosol)

74. isotetradecanoyl-glycerol-3-phosphate O-acyltransferase, EC 2.3.1.15
   Glycerol 3-phosphate + proton + fa1coa,Iso-C14:0 CoA Isotetradecanoyl-CoA => 1-isotetradecanoyl-sn-glycerol 3-phosphate (12-methyl-tridecanoyl, iso-C14) + Coenzyme A  (cytosol)
   Genes: (KQG_RS0101385 or KQG_RS0110725) and KQG_RS0100340

75. isotetradecanoyl-1-acylglycerol-3-phosphate O-acyltransferase, EC 2.3.1.51
   1-isotetradecanoyl-sn-glycerol 3-phosphate (12-methyl-tridecanoyl, iso-C14) + fa1coa,Iso-C14:0 CoA Isotetradecanoyl-CoA => Coenzyme A + proton + 1,2-diisotetradecanoyl-sn-glycerol 3-phosphate (12-methyl-tridecanoyl, iso-C14)  (cytosol)
   Genes: KQG_RS0111220

76. isotetradecanoyl-phosphatidate cytidylyltransferase, EC 2.7.7.41
   CTP + proton + 1,2-diisotetradecanoyl-sn-glycerol 3-phosphate (12-methyl-tridecanoyl, iso-C14) => CDP-1,2-diisotetradecanoylglycerol (12-methyl-tridecanoyl, iso-C14) + Diphosphate  (cytosol)
   Genes: KQG_RS0111290

77. isotetradecanoyl-CDPdiacylglycerolsn-glycerol-3-phosphate 3-phosphatidyltransferase, EC 2.7.8.5
   CDP-1,2-diisotetradecanoylglycerol (12-methyl-tridecanoyl, iso-C14) + Glycerol 3-phosphate => CMP + proton + Phosphatidylglycerophosphate (12-methyltridecanoyl, iso-C14)  (cytosol)
   Genes: KQG_RS0115080

78. isopentadecanoyl-glycerol-3-phosphate O-acyltransferase, EC 2.3.1.15
   Glycerol 3-phosphate + proton + fa3coa,Iso-C15:0 CoA Isopentadecanoyl-CoA => 1-isopentadecanoyl-sn-glycerol 3-phosphate (13-methyl-tetradecanoyl, iso-C15) + Coenzyme A  (cytosol)
   Genes: (KQG_RS0110725 or KQG_RS0101385) and KQG_RS0100340

79. isopentadecanoyl-1-acylglycerol-3-phosphate O-acyltransferase, EC 2.3.1.51
   1-isopentadecanoyl-sn-glycerol 3-phosphate (13-methyl-tetradecanoyl, iso-C15) + fa3coa,Iso-C15:0 CoA Isopentadecanoyl-CoA => Coenzyme A + proton + 1,2-diisopentadecanoyl-sn-glycerol 3-phosphate (13-methyl-tetradecanoyl, iso-C15)  (cytosol)
   Genes: KQG_RS0111220

80. isopentadecanoyl-phosphatidate cytidylyltransferase, EC 2.7.7.41
   CTP + proton + 1,2-diisopentadecanoyl-sn-glycerol 3-phosphate (13-methyl-tetradecanoyl, iso-C15) => CDP-1,2-diisopentadecanoylglycerol (13-methyl-tetradecanoyl, iso-C15) + Diphosphate  (cytosol)
   Genes: KQG_RS0111290

81. isopentadecanoyl-CDPdiacylglycerolsn-glycerol-3-phosphate 3-phosphatidyltransferase, EC 2.7.8.5
   CDP-1,2-diisopentadecanoylglycerol (13-methyl-tetradecanoyl, iso-C15) + Glycerol 3-phosphate => CMP + proton + Phosphatidylglycerophosphate (13-methyltetradecanoyl, iso-C15)  (cytosol)
   Genes: KQG_RS0115080

82. isohexadecanoyl-glycerol-3-phosphate O-acyltransferase, EC 2.3.1.15
   Glycerol 3-phosphate + proton + fa6coa,Iso-C16:0 CoA Isohexadecanoyl-CoA => 1-isohexadecanoyl-sn-glycerol 3-phosphate (14-methyl-pentadecanoyl, iso-C16) + Coenzyme A  (cytosol)
   Genes: (KQG_RS0101385 or KQG_RS0110725) and KQG_RS0100340

83. isohexadecanoyl-1-acylglycerol-3-phosphate O-acyltransferase, EC 2.3.1.51
   1-isohexadecanoyl-sn-glycerol 3-phosphate (14-methyl-pentadecanoyl, iso-C16) + fa6coa,Iso-C16:0 CoA Isohexadecanoyl-CoA => Coenzyme A + proton + 1,2-diisohexadecanoyl-sn-glycerol 3-phosphate (14-methyl-pentadecanoyl, iso-C16)  (cytosol)
   Genes: KQG_RS0111220

84. isohexadecanoyl-phosphatidate cytidylyltransferase, EC 2.7.7.41
   CTP + proton + 1,2-diisohexadecanoyl-sn-glycerol 3-phosphate (14-methyl-pentadecanoyl, iso-C16) => CDP-1,2-diisohexadecanoylglycerol (14-methyl-pentadecanoyl, iso-C16) + Diphosphate  (cytosol)
   Genes: KQG_RS0111290

85. isohexadecanoyl-CDPdiacylglycerolsn-glycerol-3-phosphate 3-phosphatidyltransferase, EC 2.7.8.5
   CDP-1,2-diisohexadecanoylglycerol (14-methyl-pentadecanoyl, iso-C16) + Glycerol 3-phosphate => CMP + proton + Phosphatidylglycerophosphate (14-methylpentadecanoyl, iso-C16)  (cytosol)
   Genes: KQG_RS0115080

86. isoheptadecanoyl-glycerol-3-phosphate O-acyltransferase, EC 2.3.1.15
   Glycerol 3-phosphate + fa11coa, Iso-C17:0 CoA Isoheptadecanoyl-CoA => 1-isoheptadecanoyl-sn-glycerol 3-phosphate (15-methyl-hexadecanoyl, iso-C17) + Coenzyme A  (cytosol)
   Genes: (KQG_RS0110725 or KQG_RS0101385) and KQG_RS0100340

87. isoheptadecanoyl-1-acylglycerol-3-phosphate O-acyltransferase, EC 2.3.1.51
   1-isoheptadecanoyl-sn-glycerol 3-phosphate (15-methyl-hexadecanoyl, iso-C17) + fa11coa, Iso-C17:0 CoA Isoheptadecanoyl-CoA => Coenzyme A + 1,2-diisoheptadecanoyl-sn-glycerol 3-phosphate (15-methyl-hexadecanoyl, iso-C17)  (cytosol)
   Genes: KQG_RS0111220

88. isoheptadecanoyl-phosphatidate cytidylyltransferase, EC 2.7.7.41
   CTP + proton + 1,2-diisoheptadecanoyl-sn-glycerol 3-phosphate (15-methyl-hexadecanoyl, iso-C17) => CDP-1,2-diisoheptadecanoylglycerol (15-methyl-hexadecanoyl, iso-C17) + Diphosphate  (cytosol)
   Genes: KQG_RS0111290

89. isoheptadecanoyl-CDPdiacylglycerolsn-glycerol-3-phosphate 3-phosphatidyltransferase, EC 2.7.8.5
   CDP-1,2-diisoheptadecanoylglycerol (15-methyl-hexadecanoyl, iso-C17) + Glycerol 3-phosphate => CMP + proton + Phosphatidylglycerophosphate (15-methyl-hexadecanoyl, iso-C17)  (cytosol)
   Genes: KQG_RS0115080

90. isoheptadecanoyl-Phosphatidylglycerophosphate phosphohydrolase, EC 3.1.3.27
   Water + Phosphatidylglycerophosphate (15-methyl-hexadecanoyl, iso-C17) => Phosphatidylglycerol (15-methyl-hexadecanoyl, iso-C17) + hydrogenphosphate  (cytosol)

91. isoheptadecanoyl-CDPdiacylglycerol-serine O-phosphatidyltransferase, EC 2.7.8.8
   CDP-1,2-diisoheptadecanoylglycerol (15-methyl-hexadecanoyl, iso-C17) + L-serine => CMP + proton + Phosphatidylserine (15-methyl-hexadecanoyl, iso-C17)  (cytosol)

92. isoheptadecanoyl-phosphatidylserine decarboxylase, EC 4.1.1.65
   proton + Phosphatidylserine (15-methyl-hexadecanoyl, iso-C17) => Carbon dioxide + Phosphatidylethanolamine (15-methyl-hexadecanoyl, iso-C17)  (cytosol)

93. glycerol-3-phosphate cytidylyltransferase, EC 2.7.7.39
   CTP + Glycerol 3-phosphate + proton => CDPglycerol + Diphosphate  (cytosol)

94. Glycerol-3-Phosphate Dehydrogenase (NAD), EC 1.1.1.94
   Glycerol 3-phosphate + Nicotinamide adenine dinucleotide <=> Dihydroxyacetone phosphate + proton + Nicotinamide adenine dinucleotide - reduced  (cytosol)
   Genes: KQG_RS0106375

95. glycerol-3-phosphate dehydrogenase (NADP), EC 1.1.1.94
   Glycerol 3-phosphate + Nicotinamide adenine dinucleotide phosphate => Dihydroxyacetone phosphate + proton + Nicotinamide adenine dinucleotide phosphate - reduced  (cytosol)
   Genes: KQG_RS0106375

96. glycerol-3-phosphate dehydrogenase (ubiquinone-8), EC 1.1.99.5
   Glycerol 3-phosphate + Ubiquinone-8 => Dihydroxyacetone phosphate + Ubiquinol-8  (cytosol)
   Genes: KQG_RS0102280

97. glycerol-3-phosphate dehydrogenase (menaquinone-8), EC 1.1.99.5
   Glycerol 3-phosphate + Menaquinone 8 => Dihydroxyacetone phosphate + Menaquinol 8  (cytosol)
   Genes: KQG_RS0102280

98. glycerol-3-phosphate dehydrogenase (demethylmenaquinone-8), EC 1.1.99.5
   2-Demethylmenaquinone 8 + Glycerol 3-phosphate => 2-Demethylmenaquinol 8 + Dihydroxyacetone phosphate  (cytosol)
   Genes: KQG_RS0102280

99. glycerol 3 phosphate dehydrogenase FAD, EC 1.1.5.3
   Flavin adenine dinucleotide oxidized + Glycerol 3-phosphate => Dihydroxyacetone phosphate + Flavin adenine dinucleotide reduced  (cytosol)
   Genes: KQG_RS0102280

100. glycerol 3 phosphate oxidase, EC 1.1.3.21
   Glycerol 3-phosphate + O2 => Dihydroxyacetone phosphate + Hydrogen peroxide  (cytosol)
   Genes: KQG_RS0109140

101. Phosphatidylserine syntase (n-C18:0), EC 2.7.8.8
   CDP-1,2-dioctadecanoylglycerol + L-serine => CMP + proton + phosphatidylserine (dioctadecanoyl, n-C18:0)  (cytosol)

102. Phosphatidylserine decarboxylase (n-C18:0), EC 4.1.1.65
   proton + phosphatidylserine (dioctadecanoyl, n-C18:0) => Carbon dioxide + phosphatidylethanolamine (dioctadecanoyl, n-C18:0)  (cytosol)

103. apolipoprotein N acyl transferase, EC 2.3.1.-
   Acetyl-CoA + Water + 2,3,4,5-Tetrahydrodipicolinate <=> N Acetyl L 2 amino 6 oxopimelate + Coenzyme A  (cytosol)
   Genes: KQG_RS0100555

104. diacylglycerol kinase (n-C12:0), EC 2.7.1.107
   1,2-Diacyl-sn-glycerol (didodecanoyl, n-C12:0) + ATP => ADP + proton + 1,2-didodecanoyl-sn-glycerol 3-phosphate  (cytosol)
   Genes: KQG_RS0113390

105. diacylglycerol kinase (n-C14:0), EC 2.7.1.107
   1,2-Diacyl-sn-glycerol (ditetradecanoyl, n-C14:0) + ATP => ADP + proton + 1,2-ditetradecanoyl-sn-glycerol 3-phosphate  (cytosol)
   Genes: KQG_RS0113390

106. diacylglycerol kinase (n-C14:1), EC 2.7.1.107
   1,2-Diacyl-sn-glycerol (ditetradec-7-enoyl, n-C14:1) + ATP => ADP + proton + 1,2-ditetradec-7-enoyl-sn-glycerol 3-phosphate  (cytosol)
   Genes: KQG_RS0113390

107. diacylglycerol kinase (n-C16:0), EC 2.7.1.107
   1,2-Diacyl-sn-glycerol (dihexadecanoyl, n-C16:0) + ATP => ADP + proton + 1,2-dihexadecanoyl-sn-glycerol 3-phosphate  (cytosol)
   Genes: KQG_RS0113390

108. diacylglycerol kinase (n-C16:1), EC 2.7.1.107
   1,2-Diacyl-sn-glycerol (dihexadec-9-enoyl, n-C16:1) + ATP => ADP + proton + 1,2-dihexadec-9-enoyl-sn-glycerol 3-phosphate  (cytosol)
   Genes: KQG_RS0113390

109. diacylglycerol kinase (n-C18:0), EC 2.7.1.107
   1,2-Diacyl-sn-glycerol (dioctadecanoyl, n-C18:0) + ATP => ADP + proton + 1,2-dioctadecanoyl-sn-glycerol 3-phosphate  (cytosol)
   Genes: KQG_RS0113390

110. diacylglycerol kinase (n-C18:1), EC 2.7.1.107
   1,2-Diacyl-sn-glycerol (dioctadec-11-enoyl, n-C18:1) + ATP => ADP + proton + 1,2-dioctadec-11-enoyl-sn-glycerol 3-phosphate  (cytosol)
   Genes: KQG_RS0113390

111. Glycerophosphodiester Phosphodiesterase (Glycerophosphocholine), EC 3.1.4.2, 3.1.4.46
   sn-Glycero-3-phosphocholine + Water => Choline + Glycerol 3-phosphate + proton  (cytosol)
   Genes: KQG_RS0110090 or KQG_RS0101330 or KQG_RS0113710 or KQG_RS0110085 or KQG_RS0101215 or KQG_RS0108960 or KQG_RS0112085

112. anteisoheptadecanoyl-Diacylglycerol kinase, EC 2.7.1.107
   1,2-Dianteisoheptadecanoyl-sn-glycerol + ATP => ADP + proton + 1,2-dianteisoheptadecanoyl-sn-glycerol 3-phosphate (14-methyl-hexadecanoyl, anteiso-C17)  (cytosol)
   Genes: KQG_RS0113390

113. anteisopentadecanoyl-Diacylglycerol kinase, EC 2.7.1.107
   1,2-Dianteisopentadecanoyl-sn-glycerol + ATP => ADP + proton + 1,2-dianteisopentadecanoyl-sn-glycerol 3-phosphate (12-methyl-tetradecanoyl, anteiso-C15)  (cytosol)
   Genes: KQG_RS0113390

114. isoheptadecanoyl-Diacylglycerol kinase, EC 2.7.1.107
   1,2-Diisoheptadecanoyl-sn-glycerol + ATP => ADP + proton + 1,2-diisoheptadecanoyl-sn-glycerol 3-phosphate (15-methyl-hexadecanoyl, iso-C17)  (cytosol)
   Genes: KQG_RS0113390

115. isohexadecanoyl-Diacylglycerol kinase, EC 2.7.1.107
   1,2-Diisohexadecanoyl-sn-glycerol + ATP => ADP + proton + 1,2-diisohexadecanoyl-sn-glycerol 3-phosphate (14-methyl-pentadecanoyl, iso-C16)  (cytosol)
   Genes: KQG_RS0113390

116. isopentadecanoyl-Diacylglycerol kinase, EC 2.7.1.107
   1,2-Diisopentadecanoyl-sn-glycerol + ATP => ADP + proton + 1,2-diisopentadecanoyl-sn-glycerol 3-phosphate (13-methyl-tetradecanoyl, iso-C15)  (cytosol)
   Genes: KQG_RS0113390

117. isotetradecanoyl-Diacylglycerol kinase, EC 2.7.1.107
   1,2-Diisotetradecanoyl-sn-glycerol + ATP => ADP + proton + 1,2-diisotetradecanoyl-sn-glycerol 3-phosphate (12-methyl-tridecanoyl, iso-C14)  (cytosol)
   Genes: KQG_RS0113390

118. Lysophospholipase L1 (2-acylglycerophosphoethanolamine, n-C12:0), EC 3.1.1.5
   1-Acyl-sn-glycero-3-phosphoethanolamine (n-C12:0) + Water => laurate + sn-Glycero-3-phosphoethanolamine + proton  (cytosol)
   Genes: KQG_RS0109235

119. Glycerophosphodiester phosphodiesterase (Glycerophosphoethanolamine), EC 3.1.4.46
   sn-Glycero-3-phosphoethanolamine + Water => Ethanolamine + Glycerol 3-phosphate + proton  (cytosol)
   Genes: KQG_RS0110090 or KQG_RS0101330 or KQG_RS0113710 or KQG_RS0101215 or KQG_RS0108960 or KQG_RS0110085 or KQG_RS0112085

120. Lysophospholipase L1 (2-acylglycerophosphoethanolamine, n-C14:0), EC 3.1.1.5
   1-Acyl-sn-glycero-3-phosphoethanolamine (n-C14:0) + Water => sn-Glycero-3-phosphoethanolamine + proton + tetradecanoate (n-C14:0)  (cytosol)
   Genes: KQG_RS0109235

121. Lysophospholipase L1 (2-acylglycerophosphoethanolamine, n-C14:1), EC 3.1.1.5
   1-Acyl-sn-glycero-3-phosphoethanolamine (n-C14:1) + Water => sn-Glycero-3-phosphoethanolamine + proton + tetradecenoate (n-C14:1)  (cytosol)
   Genes: KQG_RS0109235

122. Lysophospholipase L1 (2-acylglycerophosphoethanolamine, n-C16:0), EC 3.1.1.5
   1-Acyl-sn-glycero-3-phosphoethanolamine (n-C16:0) + Water => sn-Glycero-3-phosphoethanolamine + proton + Hexadecanoate (n-C16:0)  (cytosol)
   Genes: KQG_RS0109235

123. Lysophospholipase L1 (2-acylglycerophosphoethanolamine, n-C16:1), EC 3.1.1.5
   1-Acyl-sn-glycero-3-phosphoethanolamine (n-C16:1) + Water => sn-Glycero-3-phosphoethanolamine + proton + Hexadecenoate (n-C16:1)  (cytosol)
   Genes: KQG_RS0109235

124. Lysophospholipase L1 (2-acylglycerophosphoethanolamine, n-C18:0), EC 3.1.1.5
   1-Acyl-sn-glycero-3-phosphoethanolamine (n-C18:0) + Water => sn-Glycero-3-phosphoethanolamine + proton + octadecanoate (n-C18:0)  (cytosol)
   Genes: KQG_RS0109235

125. Lysophospholipase L1 (2-acylglycerophosphoethanolamine, n-C18:1), EC 3.1.1.5
   1-Acyl-sn-glycero-3-phosphoethanolamine (n-C18:1) + Water => sn-Glycero-3-phosphoethanolamine + proton + octadecenoate (n-C18:1)  (cytosol)
   Genes: KQG_RS0109235

126. Lysophospholipase L1 (2-acylglycerophosphoglycerol, n-C12:0), EC 3.1.1.5
   1-Acyl-sn-glycero-3-phosphoglycerol (n-C12:0) + Water => laurate + Glycerophosphoglycerol + proton  (cytosol)
   Genes: KQG_RS0109235

127. Glycerophosphodiester phosphodiesterase (Glycerophosphoglycerol), EC 3.1.4.46
   Glycerophosphoglycerol + Water => Glycerol 3-phosphate + Glycerol + proton  (cytosol)
   Genes: KQG_RS0113710 or KQG_RS0101330 or KQG_RS0101215 or KQG_RS0108960 or KQG_RS0110085 or KQG_RS0112085 or KQG_RS0110090

128. Lysophospholipase L1 (2-acylglycerophosphoglycerol, n-C14:0), EC 3.1.1.5
   1-Acyl-sn-glycero-3-phosphoglycerol (n-C14:0) + Water => Glycerophosphoglycerol + proton + tetradecanoate (n-C14:0)  (cytosol)
   Genes: KQG_RS0109235

129. Lysophospholipase L1 (2-acylglycerophosphoglycerol, n-C14:1), EC 3.1.1.5
   1-Acyl-sn-glycero-3-phosphoglycerol (n-C14:1) + Water => Glycerophosphoglycerol + proton + tetradecenoate (n-C14:1)  (cytosol)
   Genes: KQG_RS0109235

130. Lysophospholipase L1 (2-acylglycerophosphoglycerol, n-C16:0), EC 3.1.1.5
   1-Acyl-sn-glycero-3-phosphoglycerol (n-C16:0) + Water => Glycerophosphoglycerol + proton + Hexadecanoate (n-C16:0)  (cytosol)
   Genes: KQG_RS0109235

131. Lysophospholipase L1 (2-acylglycerophosphoglycerol, n-C16:1), EC 3.1.1.5
   1-Acyl-sn-glycero-3-phosphoglycerol (n-C16:1) + Water => Glycerophosphoglycerol + proton + Hexadecenoate (n-C16:1)  (cytosol)
   Genes: KQG_RS0109235

132. Lysophospholipase L1 (2-acylglycerophosphoglycerol, n-C18:0), EC 3.1.1.5
   1-Acyl-sn-glycero-3-phosphoglycerol (n-C18:0) + Water => Glycerophosphoglycerol + proton + octadecanoate (n-C18:0)  (cytosol)
   Genes: KQG_RS0109235

133. Lysophospholipase L1 (2-acylglycerophosphoglycerol, n-C18:1), EC 3.1.1.5
   1-Acyl-sn-glycero-3-phosphoglycerol (n-C18:1) + Water => Glycerophosphoglycerol + proton + octadecenoate (n-C18:1)  (cytosol)
   Genes: KQG_RS0109235

134. Lysophospholipase L2 (2-acylglycerophosphotidate, n-C12:0), EC 3.1.1.5
   2-dodecanoyl-sn-glycerol 3-phosphate + Water => laurate + Glycerol 3-phosphate + 2 proton  (cytosol)
   Genes: KQG_RS0109235

135. Lysophospholipase L2 (2-acylglycerophosphotidate, n-C14:0), EC 3.1.1.5
   2-tetradecanoyl-sn-glycerol 3-phosphate + Water => Glycerol 3-phosphate + 2 proton + tetradecanoate (n-C14:0)  (cytosol)
   Genes: KQG_RS0109235

136. Lysophospholipase L2 (2-acylglycerophosphotidate, n-C14:1), EC 3.1.1.5
   2-tetradec-7-enoyl-sn-glycerol 3-phosphate + Water => Glycerol 3-phosphate + 2 proton + tetradecenoate (n-C14:1)  (cytosol)
   Genes: KQG_RS0109235

137. Lysophospholipase L2 (2-acylglycerophosphotidate, n-C16:0), EC 3.1.1.5
   2-hexadecanoyl-sn-glycerol 3-phosphate + Water => Glycerol 3-phosphate + 2 proton + Hexadecanoate (n-C16:0)  (cytosol)
   Genes: KQG_RS0109235

138. Lysophospholipase L2 (2-acylglycerophosphotidate, n-C16:1), EC 3.1.1.5
   2-hexadec-9-enoyl-sn-glycerol 3-phosphate + Water => Glycerol 3-phosphate + 2 proton + Hexadecenoate (n-C16:1)  (cytosol)
   Genes: KQG_RS0109235

139. Lysophospholipase L2 (2-acylglycerophosphotidate, n-C18:0), EC 3.1.1.5
   2-octadecanoyl-sn-glycerol 3-phosphate + Water => Glycerol 3-phosphate + 2 proton + octadecanoate (n-C18:0)  (cytosol)
   Genes: KQG_RS0109235

140. Lysophospholipase L2 (2-acylglycerophosphotidate, n-C18:1), EC 3.1.1.5
   2-octadec-11-enoyl-sn-glycerol 3-phosphate + Water => Glycerol 3-phosphate + 2 proton + octadecenoate (n-C18:1)  (cytosol)
   Genes: KQG_RS0109235

141. Lysophospholipase L2 (2-acylglycerophosphoethanolamine, n-C12:0), EC 3.1.1.5
   2-Acyl-sn-glycero-3-phosphoethanolamine (n-C12:0) + Water => laurate + sn-Glycero-3-phosphoethanolamine + proton  (cytosol)
   Genes: KQG_RS0109235

142. Lysophospholipase L2 (2-acylglycerophosphoethanolamine, n-C14:0), EC 3.1.1.5
   2-Acyl-sn-glycero-3-phosphoethanolamine (n-C14:0) + Water => sn-Glycero-3-phosphoethanolamine + proton + tetradecanoate (n-C14:0)  (cytosol)
   Genes: KQG_RS0109235

143. Lysophospholipase L2 (2-acylglycerophosphoethanolamine, n-C14:1), EC 3.1.1.5
   2-Acyl-sn-glycero-3-phosphoethanolamine (n-C14:1) + Water => sn-Glycero-3-phosphoethanolamine + proton + tetradecenoate (n-C14:1)  (cytosol)
   Genes: KQG_RS0109235

144. Lysophospholipase L2 (2-acylglycerophosphoethanolamine, n-C16:0), EC 3.1.1.5
   2-Acyl-sn-glycero-3-phosphoethanolamine (n-C16:0) + Water => sn-Glycero-3-phosphoethanolamine + proton + Hexadecanoate (n-C16:0)  (cytosol)
   Genes: KQG_RS0109235

145. Lysophospholipase L2 (2-acylglycerophosphoethanolamine, n-C16:1), EC 3.1.1.5
   2-Acyl-sn-glycero-3-phosphoethanolamine (n-C16:1) + Water => sn-Glycero-3-phosphoethanolamine + proton + Hexadecenoate (n-C16:1)  (cytosol)
   Genes: KQG_RS0109235

146. Lysophospholipase L2 (2-acylglycerophosphoethanolamine, n-C18:0), EC 3.1.1.5
   2-Acyl-sn-glycero-3-phosphoethanolamine (n-C18:0) + Water => sn-Glycero-3-phosphoethanolamine + proton + octadecanoate (n-C18:0)  (cytosol)
   Genes: KQG_RS0109235

147. Lysophospholipase L2 (2-acylglycerophosphoethanolamine, n-C18:1), EC 3.1.1.5
   2-Acyl-sn-glycero-3-phosphoethanolamine (n-C18:1) + Water => sn-Glycero-3-phosphoethanolamine + proton + octadecenoate (n-C18:1)  (cytosol)
   Genes: KQG_RS0109235

148. Lysophospholipase L2 (2-acylglycerophosphoglycerol, n-C12:0), EC 3.1.1.5
   2-Acyl-sn-glycero-3-phosphoglycerol (n-C12:0) + Water => laurate + Glycerophosphoglycerol + proton  (cytosol)
   Genes: KQG_RS0109235

149. Lysophospholipase L2 (2-acylglycerophosphoglycerol, n-C14:0), EC 3.1.1.5
   2-Acyl-sn-glycero-3-phosphoglycerol (n-C14:0) + Water => Glycerophosphoglycerol + proton + tetradecanoate (n-C14:0)  (cytosol)
   Genes: KQG_RS0109235

150. Lysophospholipase L2 (2-acylglycerophosphoglycerol, n-C14:1), EC 3.1.1.5
   2-Acyl-sn-glycero-3-phosphoglycerol (n-C14:1) + Water => Glycerophosphoglycerol + proton + tetradecenoate (n-C14:1)  (cytosol)
   Genes: KQG_RS0109235

151. Lysophospholipase L2 (2-acylglycerophosphoglycerol, n-C16:0), EC 3.1.1.5
   2-Acyl-sn-glycero-3-phosphoglycerol (n-C16:0) + Water => Glycerophosphoglycerol + proton + Hexadecanoate (n-C16:0)  (cytosol)
   Genes: KQG_RS0109235

152. Lysophospholipase L2 (2-acylglycerophosphoglycerol, n-C16:1), EC 3.1.1.5
   2-Acyl-sn-glycero-3-phosphoglycerol (n-C16:1) + Water => Glycerophosphoglycerol + proton + Hexadecenoate (n-C16:1)  (cytosol)
   Genes: KQG_RS0109235

153. Lysophospholipase L2 (2-acylglycerophosphoglycerol, n-C18:0), EC 3.1.1.5
   2-Acyl-sn-glycero-3-phosphoglycerol (n-C18:0) + Water => Glycerophosphoglycerol + proton + octadecanoate (n-C18:0)  (cytosol)
   Genes: KQG_RS0109235

154. Lysophospholipase L2 (2-acylglycerophosphoglycerol, n-C18:1), EC 3.1.1.5
   2-Acyl-sn-glycero-3-phosphoglycerol (n-C18:1) + Water => Glycerophosphoglycerol + proton + octadecenoate (n-C18:1)  (cytosol)
   Genes: KQG_RS0109235